ER Quality Control Compartment (ERQC)

Organism: Mus musculus
Source: Reactome R-MMU-901032; GO: endoplasmic reticulum mannose trimming (GO:1904380)

Inferred computationally, by protein orthology, from the curated human pathway; names of forms and residue numbers follow that pathway's proteins.

Evidence (PubMed): 18003979, 19616933, 11408579, 20347046

Parent pathway: Calnexin/calreticulin cycle

Steps:

Step 1. Ub-unfolded protein:(GlcNAc)2 (Man)9-5 translocates from ERQC to cytosol
Equation: Ub-unfolded protein:(GlcNAc)2 (Man)9-5 [endoplasmic reticulum quality control compartment] -> Ub-unfolded protein:(GlcNAc)2 (Man)9-5 [cytosol]
Where:
  Ub-unfolded protein:(GlcNAc)2 (Man)9-5 = complex of Ghost homologue of unfolded protein:(GlcNAc)2 (Man)9-5, ubiquitin
  ubiquitin = any of Ubiquitin (Uba52), Ubiquitin (Ubb 1), Ubiquitin (Pps27a) (Rps27a), Rps27a(77-152), Ubiquitin (Ubc 1), Ubiquitin (Ubc 2), Ubiquitin (Ubc 3), Ubiquitin related 1 (Ubc r1), Ubiquitin (Ubc 4), Ubiquitin (Ubc 5), Ubiquitin (Ubc 6), Ubiquitin (Ubc 7), Ubiquitin (Ubc 8)
Evidence (PubMed): 18264092, 23232094, 18417469, 19084021
Leads on, in another pathway, to: Deglycosylation complex hydrolyses N-glycans from unfolded glycoproteins (in N-glycan trimming in the ER and Calnexin/Calreticulin cycle); ENGASE hydrolyses unfolded protein:(GlcNAc)2 (Man(9-5) (in N-glycan trimming in the ER and Calnexin/Calreticulin cycle)

Participating genes (4): Rps27a, Uba52, Ubb, Ubc